MapMan bin: Multi-process regulation > phosphatidylinositol and inositol phosphate system > degradation > SAC phosphoinositide phosphatase activities > SAC-group-I phosphoinositide 3,5-phosphatase
Species: Phyllostachys edulis
Database: MapMan bin assignment (PLAZA 5.0)
Identifier: 27.5.2.7.1
Parent bin: Multi-process regulation > phosphatidylinositol and inositol phosphate system > degradation > SAC phosphoinositide phosphatase activities

Genes assigned to this bin (7):
- PH02Gene02656
- PH02Gene05492
- PH02Gene09590
- PH02Gene14169
- PH02Gene27195
- PH02Gene30058
- PH02Gene40888
